AMP biosynthesis via salvage pathway in Vigna unguiculata

Class: Purine metabolism. Proteins placed by automatic annotation (unreviewed entries).

Sub-pathway: AMP from adenine
Step 1 of 1: adenine phosphoribosyltransferase (EC 2.4.2.7). Genes: DEO72_LG4g2543 (A0A4D6LSP0), DEO72_LG7g646 (A0A4D6MDC8), DEO72_LG11g3271 (A0A4D6NSB3), DEO72_LG11g3485 (A0A4D6NV91)
  AMP + diphosphate = 5-phospho-alpha-D-ribose 1-diphosphate + adenine [RHEA:16609]

Sub-pathway: AMP from adenosine
Step 1 of 1: adenosine kinase (EC 2.7.1.20). Genes: DEO72_LG6g2635 (A0A4D6M941), DEO72_LG9g1063 (A0A4D6MZF6)
  adenosine + ATP = AMP + ADP + H(+) [RHEA:20824]
